A KEGG organism pathway
Organism: Cronobacter muytjensii (Prokaryotes > Bacteria > Enterobacteria > Cronobacter)
Projected from a reference pathway through KEGG orthologs, so not all of it need apply to this organism.

Genes
AFK63_10260: glyceraldehyde-3-phosphate dehydrogenase [K00134; EC 1.2.1.12]
AFK63_14210: glyceraldehyde-3-phosphate dehydrogenase [K00134; EC 1.2.1.12]

This pathway is Pathogenic Escherichia coli infection - Cronobacter muytjensii.
KEGG pathway cmw05130
Class: Human Diseases > Infectious disease: bacterial
